Pathway: Pantothenate and CoA biosynthesis - Neisseria bacilliformis
KEGG pathway nbc00770
Organism: Neisseria bacilliformis (Prokaryotes > Bacteria > Betaproteobacteria > Neisseria)
Genes are placed on KEGG's reference pathway by orthology. The organism may not use every step.
Class: Metabolism > Metabolism of cofactors and vitamins

Pantothenate biosynthesis, valine/L-aspartate => pantothenate (module M00119, partly present)
1. L-Valine <=> 3-Methyl-2-oxobutanoic acid. L-Valine + 2-Oxoglutarate <=> 3-Methyl-2-oxobutanoic acid + L-Glutamate (R01214, EC 2.6.1.42). Catalysed by branched-chain amino acid aminotransferase: ilvE (H3L91_05565).
2. 3-Methyl-2-oxobutanoic acid => 2-Dehydropantoate. 5,10-Methylenetetrahydrofolate + 3-Methyl-2-oxobutanoic acid + H2O <=> Tetrahydrofolate + 2-Dehydropantoate (R01226, EC 2.1.2.11). Catalysed by 3-methyl-2-oxobutanoate hydroxymethyltransferase: panB (H3L91_07730).
3. 2-Dehydropantoate <=> (R)-Pantoate. Reaction R02472. No gene is listed for this step.
4. New starting compound: L-Aspartate => beta-Alanine. L-Aspartate <=> beta-Alanine + CO2 (R00489, EC 4.1.1.11). Catalysed by aspartate 1-decarboxylase: H3L91_04810.
5. (R)-Pantoate + beta-Alanine => Pantothenate. ATP + (R)-Pantoate + beta-Alanine <=> AMP + Diphosphate + Pantothenate (R02473, EC 6.3.2.1). Catalysed by pantoate--beta-alanine ligase: H3L91_07210.

Further reactions
* D-4'-Phosphopantothenate => (R)-4'-Phosphopantothenoyl-L-cysteine. CTP + D-4'-Phosphopantothenate + L-Cysteine <=> CMP + Diphosphate + (R)-4'-Phosphopantothenoyl-L-cysteine (R04231, EC 6.3.2.5). Catalysed by phosphopantothenoylcysteine decarboxylase / phosphopantothenate---cysteine ligase: coaBC (H3L91_06485).
* (R)-4'-Phosphopantothenoyl-L-cysteine => Pantetheine 4'-phosphate. (R)-4'-Phosphopantothenoyl-L-cysteine <=> Pantetheine 4'-phosphate + CO2 (R03269, EC 4.1.1.36). Catalysed by phosphopantothenoylcysteine decarboxylase / phosphopantothenate---cysteine ligase: coaBC.
* Pantetheine 4'-phosphate <=> Dephospho-CoA. ATP + Pantetheine 4'-phosphate <=> Diphosphate + Dephospho-CoA (R03035, EC 2.7.7.3). Catalysed by pantetheine-phosphate adenylyltransferase: coaD (H3L91_10780).
* Dephospho-CoA => CoA. ATP + Dephospho-CoA <=> ADP + CoA (R00130, EC 2.7.1.24). Catalysed by dephospho-CoA kinase: H3L91_00265.
* 3-Aminopropanal => beta-Alanine. 3-Aminopropanal + NAD+ + H2O <=> beta-Alanine + NADH + H+ (R00904, EC 1.2.1.3). Catalysed by aldehyde dehydrogenase (NAD+): H3L91_05465.
* CoA + Apo-[acyl-carrier protein] => Acyl-carrier protein + Adenosine 3',5'-bisphosphate. CoA + Apo-[acyl-carrier protein] <=> Adenosine 3',5'-bisphosphate + Acyl-carrier protein (R01625, EC 2.7.8.7, 2.7.8.-). Catalysed by holo-[acyl-carrier protein] synthase: H3L91_03960; 4'-phosphopantetheinyl transferase: H3L91_01200.
* Pyruvate => (S)-2-Acetolactate. (S)-2-Acetolactate + CO2 <=> 2 Pyruvate (R00226, EC 2.2.1.6). Catalysed by acetolactate synthase I/II/III large subunit: ilvB (H3L91_03055); acetolactate synthase I/III small subunit: ilvN (H3L91_03060).
* (S)-2-Acetolactate => (R)-2,3-Dihydroxy-3-methylbutanoate. (R)-2,3-Dihydroxy-3-methylbutanoate + NADP+ <=> (S)-2-Acetolactate + NADPH + H+ (R04439, EC 1.1.1.86). Catalysed by ketol-acid reductoisomerase: ilvC (H3L91_03070).
* (R)-2,3-Dihydroxy-3-methylbutanoate => 3-Methyl-2-oxobutanoic acid. (R)-2,3-Dihydroxy-3-methylbutanoate <=> 3-Methyl-2-oxobutanoic acid + H2O (R04441, EC 4.2.1.9). Catalysed by dihydroxy-acid dehydratase: ilvD (H3L91_06715).

Modules complete in this genome
* Valine/isoleucine biosynthesis, pyruvate => valine / 2-oxobutanoate => isoleucine (M00019)
